Organism: Phyllostachys edulis
Source: MapMan bin assignment (PLAZA 5.0)

Lipid exporter (4):
PH02Gene02096, PH02Gene09773, PH02Gene14838, PH02Gene36377

Wax lipid exporter (1):
PH02Gene45336

Cuticular lipid exporter (2):
PH02Gene09040, PH02Gene43671

Cuticular lipid transfer accessory factor (2):
PH02Gene08613, PH02Gene43388

MapMan bin: Cell wall organisation > cutin and suberin > export
Identifier: 21.9.4
Parent bin: Cell wall organisation > cutin and suberin
Child terms with annotated genes: Cell wall organisation > cutin and suberin > export > suberin/cutin lipid exporter (DSO) (4); Cell wall organisation > cutin and suberin > export > wax lipid exporter (CER5) (1); Cell wall organisation > cutin and suberin > export > cuticular lipid exporter (PEC1) (2); Cell wall organisation > cutin and suberin > export > cuticular lipid transfer accessory factor (LTPG) (2)
